Organism: Triticum aestivum
Source: MapMan bin assignment (PLAZA 5.0)

FLS2-BAK1 flagellin receptor complex (25):
- TraesCS7D03G1224400
- LOC123105674 (receptor-like cytoplasmic kinase 176)
- LOC123190448 (LRR receptor-like serine/threonine-protein kinase FLS2)
- LOC123155934 (LRR receptor kinase BAK1)
- LOC123085444 (receptor-like cytoplasmic kinase 176)
- LOC123189411 (LRR receptor kinase SERK2)
- LOC123053515 (LRR receptor kinase SERK2)
- LOC123081008 (receptor-like cytoplasmic kinase 176)
- LOC123179969 (receptor-like cytoplasmic kinase 176)
- LOC123054582 (LRR receptor-like serine/threonine-protein kinase FLS2)
- LOC123137117 (LRR receptor kinase SERK2)
- LOC123092601 (receptor-like cytoplasmic kinase 176)
- LOC123104362 (receptor-like cytoplasmic kinase 176)
- LOC123127533 (LRR receptor kinase SERK2)
- LOC123097907 (receptor-like cytoplasmic kinase 176)
- LOC123063700 (receptor-like cytoplasmic kinase 176)
- LOC123186878 (receptor-like cytoplasmic kinase 176)
- LOC123163980 (LRR receptor kinase BAK1)
- LOC123144620 (LRR receptor kinase SERK2)
- LOC123123499 (receptor-like cytoplasmic kinase 176)
- LOC123045646 (LRR receptor kinase SERK2)
- LOC123046734 (LRR receptor-like serine/threonine-protein kinase FLS2)
- LOC123155988 (receptor-like cytoplasmic kinase 176)
- LOC123072850 (receptor-like cytoplasmic kinase 176)
- TraesCS7A03G0714700

Protein kinase (5):
- LOC123051337 (serine/threonine-protein kinase BSK1-2)
- LOC123093620 (serine/threonine-protein kinase BSK1-2)
- LOC123098891 (serine/threonine-protein kinase BSK1-2)
- LOC123105824 (serine/threonine-protein kinase BSK1-2)
- LOC123127295 (serine/threonine-protein kinase BSK1-2)

Protein kinase (9):
LOC123044265, LOC123047196, LOC123055002, LOC123119243, LOC123129018, LOC123139896, LOC123146195, LOC123180938, LOC123190850

MapMan bin: External stimuli response > pathogen > pattern-triggered immunity (PTI) network > bacterial elicitor response
Identifier: 26.9.1.1
Parent bin: External stimuli response > pathogen > pattern-triggered immunity (PTI) network
Child terms with annotated genes: External stimuli response > pathogen > pattern-triggered immunity (PTI) network > bacterial elicitor response > FLS2-BAK1 flagellin receptor complex (25); External stimuli response > pathogen > pattern-triggered immunity (PTI) network > bacterial elicitor response > protein kinase (BSK1) (5); External stimuli response > pathogen > pattern-triggered immunity (PTI) network > bacterial elicitor response > protein kinase (PCRK) (9)
